# Lipoic acid metabolism - Thalassovivens spotae
KEGG pathway tspo00785
Organism: Thalassovivens spotae (Prokaryotes > Bacteria > Alphaproteobacteria > Thalassovivens)
Derived from the reference map by orthology, which does not show that the pathway is active here.
Only part of this genome's gene assignments is listed here.
Class: Metabolism > Metabolism of cofactors and vitamins

[Glycine cleavage system (module M00621, partly present)]
(1) Glycine + Lipoylprotein => [Protein]-S8-aminomethyldihydrolipoyllysine + CO2. Reaction R03425.
(2) [Protein]-S8-aminomethyldihydrolipoyllysine + Tetrahydrofolate <=> Dihydrolipoylprotein + 5,10-Methylenetetrahydrofolate + Ammonia (R04125, EC 2.1.2.10). Catalysed by glycine cleavage system T protein (aminomethyltransferase): gcvT (UM181_07560).
(3) Dihydrolipoylprotein <=> Lipoylprotein. Dihydrolipoylprotein + NAD+ <=> Lipoylprotein + NADH + H+ (R03815, EC 1.8.1.4). Catalysed by dihydrolipoyl dehydrogenase: lpdA (UM181_10430), lpdA (UM181_12865).
(4) From the substrate of step 2: Glycine + Tetrahydrofolate => Ammonia + 5,10-Methylenetetrahydrofolate. Glycine + Tetrahydrofolate + NAD+ <=> 5,10-Methylenetetrahydrofolate + Ammonia + CO2 + NADH + H+ (R01221, EC 1.4.1.27). Catalysed by dihydrolipoyl dehydrogenase: lpdA; glycine cleavage system T protein (aminomethyltransferase): gcvT.

[Further reactions]
  Enzyme N6-(dihydrolipoyl)lysine <=> Enzyme N6-(lipoyl)lysine. Enzyme N6-(dihydrolipoyl)lysine + NAD+ <=> Enzyme N6-(lipoyl)lysine + NADH + H+ (R07618, EC 1.8.1.4). Catalysed by dihydrolipoyl dehydrogenase: lpdA.
